# RNA biosynthesis > transcriptional regulation > MYB  transcription factor superfamily > transcription factor (MYB-related)

Organism: Schrenkiella parvula
Source: MapMan bin assignment (PLAZA 5.0)

Genes assigned to this bin (34):
- Sp1g00910
- Sp1g08300
- Sp1g16960
- Sp1g17380
- Sp1g34470
- Sp1g35920
- Sp2g05390
- Sp2g10370
- Sp2g12110
- Sp2g23570
- Sp2g24830
- Sp3g08900
- Sp3g09550
- Sp3g14730
- Sp3g31720
- Sp4g00810
- Sp4g19240
- Sp4g20410
- Sp4g28430
- Sp5g25110
- Sp5g29970
- Sp5g30410
- Sp6g01080
- Sp6g15380
- Sp6g18550
- Sp6g20600
- Sp6g34380
- Sp6g37110
- Sp6g38060
- Sp7g16750
- Sp7g34210
- Sp7g36480
- SpUn0030_0110
- SpUn0487_0010

Identifier: 15.5.2.2
Parent bin: RNA biosynthesis > transcriptional regulation > MYB  transcription factor superfamily
